A KEGG organism pathway
Organism: Campylobacter ornithocola (Prokaryotes > Bacteria > Campylobacterota > Campylobacter)
The steps and any description are KEGG's general ones. This genome's genes are matched to them by orthology.

## Reaction sequence 1
Step 1: Oxaloacetate => Phosphoenolpyruvate. ATP + Oxaloacetate <=> ADP + Phosphoenolpyruvate + CO2 (R00341, EC 4.1.1.49). Catalysed by phosphoenolpyruvate carboxykinase (ATP): pckA (CORN_1268).
Step 2: Phosphoenolpyruvate <=> 2-Phospho-D-glycerate. 2-Phospho-D-glycerate <=> Phosphoenolpyruvate + H2O (R00658, EC 4.2.1.11). Catalysed by enolase 1/2/3: eno (CORN_0156).
Step 3: 2-Phospho-D-glycerate <=> 3-Phospho-D-glycerate (R01518, EC 5.4.2.12). Catalysed by 2,3-bisphosphoglycerate-independent phosphoglycerate mutase: pgm (CORN_0276).
Step 4: 3-Phospho-D-glycerate <=> 3-Phospho-D-glyceroyl phosphate. ATP + 3-Phospho-D-glycerate <=> ADP + 3-Phospho-D-glyceroyl phosphate (R01512, EC 2.7.2.3). Catalysed by phosphoglycerate kinase: pgk (CORN_0423).
Step 5: 3-Phospho-D-glyceroyl phosphate <=> D-Glyceraldehyde 3-phosphate. D-Glyceraldehyde 3-phosphate + Orthophosphate + NAD+ <=> 3-Phospho-D-glyceroyl phosphate + NADH + H+ (R01061, EC 1.2.1.12). Catalysed by glyceraldehyde 3-phosphate dehydrogenase (phosphorylating): gapA (CORN_0424).
Step 6: D-Glyceraldehyde 3-phosphate <=> Glycerone phosphate (R01015, EC 5.3.1.1). Catalysed by triosephosphate isomerase (TIM): tpiA (CORN_0422).
Step 7: Glycerone phosphate + D-Glyceraldehyde 3-phosphate <=> D-Fructose 1,6-bisphosphate. D-Fructose 1,6-bisphosphate <=> Glycerone phosphate + D-Glyceraldehyde 3-phosphate (R01068, EC 4.1.2.13). Catalysed by fructose-bisphosphate aldolase, class II: fbaA (CORN_0976).
Step 8: D-Fructose 1,6-bisphosphate => D-Fructose 6-phosphate. D-Fructose 1,6-bisphosphate + H2O <=> D-Fructose 6-phosphate + Orthophosphate (R00762, EC 3.1.3.11). Catalysed by fructose-1,6-bisphosphatase I: fbp (CORN_0811).

## Reaction sequence 2 (genes listed for only part of it)
Step 1: alpha-D-Glucose => alpha-D-Glucose 6-phosphate. Reaction R01786 or R02189 or R09085. No gene is listed for this step.
Step 2: alpha-D-Glucose 6-phosphate <=> D-Fructose 6-phosphate (R13199, EC 5.3.1.9). Catalysed by glucose-6-phosphate isomerase: pgi (CORN_0254).
Step 3: D-Fructose 6-phosphate => D-Fructose 1,6-bisphosphate. Reaction R00756 or R05805. No gene is listed for this step.
Step 4: D-Fructose 1,6-bisphosphate <=> Glycerone phosphate + D-Glyceraldehyde 3-phosphate. Reaction R01068 (fbaA), as in step 7 of reaction sequence 1.
Step 5: Glycerone phosphate <=> D-Glyceraldehyde 3-phosphate. Reaction R01015 (tpiA), as in step 6 of reaction sequence 1.
Step 6: D-Glyceraldehyde 3-phosphate <=> 3-Phospho-D-glyceroyl phosphate. Reaction R01061 (gapA), as in step 5 of reaction sequence 1.
Step 7: 3-Phospho-D-glyceroyl phosphate <=> 3-Phospho-D-glycerate. Reaction R01512 (pgk), as in step 4 of reaction sequence 1.
Step 8: 3-Phospho-D-glycerate <=> 2-Phospho-D-glycerate. Reaction R01518 (pgm), as in step 3 of reaction sequence 1.
Step 9: 2-Phospho-D-glycerate <=> Phosphoenolpyruvate. Reaction R00658 (eno), as in step 2 of reaction sequence 1.
Step 10: Phosphoenolpyruvate => Pyruvate. ATP + Pyruvate <=> ADP + Phosphoenolpyruvate (R00200, EC 2.7.1.40). Catalysed by pyruvate kinase: pykF (CORN_0496).

## Further reactions
Pyruvate <=> Acetyl-CoA. 2 Reduced ferredoxin + Acetyl-CoA + CO2 + 2 H+ <=> 2 Oxidized ferredoxin + Pyruvate + CoA (R01196, EC 1.2.7.1, 1.2.7.11). Catalysed by 2-oxoglutarate/2-oxoacid ferredoxin oxidoreductase subunit alpha: oorA (CORN_0915); 2-oxoglutarate/2-oxoacid ferredoxin oxidoreductase subunit beta: oorB (CORN_0914); pyruvate-ferredoxin/flavodoxin oxidoreductase: por (CORN_0394).
alpha-D-Glucose 6-phosphate <=> beta-D-Glucose 6-phosphate (R02739, EC 5.3.1.9). Catalysed by glucose-6-phosphate isomerase: pgi.
alpha-D-Glucose 6-phosphate <=> beta-D-Fructose 6-phosphate (R02740, EC 5.3.1.9). Catalysed by glucose-6-phosphate isomerase: pgi.
Ethanol <=> Acetaldehyde. Ethanol + NADP+ <=> Acetaldehyde + NADPH + H+ (R00746, EC 1.1.1.2). Catalysed by alcohol dehydrogenase (NADP+): CORN_0347.
D-Glucose 1-phosphate <=> alpha-D-Glucose 6-phosphate (R00959, EC 5.4.2.2). Catalysed by phosphomannomutase / phosphoglucomutase: CORN_0265.

The pathway described above: Glycolysis / Gluconeogenesis - Campylobacter ornithocola
KEGG pathway coj00010
Class: Metabolism > Carbohydrate metabolism

## Modules complete in this genome
Glycolysis, core module involving three-carbon compounds (M00002)
Gluconeogenesis, oxaloacetate => fructose-6P (M00003)
Pyruvate oxidation, pyruvate => acetyl-CoA (M00307)
